Organism: Sphaerisporangium rubeum. Proteins placed by automatic annotation (unreviewed entries).

Sub-pathway: S-adenosyl-L-methionine from L-methionine
Step 1 of 1: methionine adenosyltransferase (EC 2.5.1.6). Genes: metK (BJ992_003168, A0A7X0IEH0), metK (BJ992_003998, A0A7X0IIZ2)
  L-methionine + ATP + H2O = S-adenosyl-L-methionine + phosphate + diphosphate [RHEA:21080]

Pathway: S-adenosyl-L-methionine biosynthesis (amino-acid biosynthesis) in Sphaerisporangium rubeum.
